Organism: Chryseobacterium defluvii. Proteins placed by automatic annotation (unreviewed entries).

Member: D-alanine--D-alanine ligase (EC 6.3.2.4). Genes: ddl (BCF58_3377, A0A495S8D6), ddl (HNP38_003461, A0A840KFI1)
  2 D-alanine + ATP = D-alanyl-D-alanine + ADP + phosphate + H(+) [RHEA:11224]
Member: UDP-N-acetylmuramate dehydrogenase (EC 1.3.1.98). Genes: murB (BCF58_0436, A0A495SP71), murB (HNP38_001588, A0A840KAU9)
  UDP-N-acetyl-alpha-D-muramate + NADP(+) = UDP-N-acetyl-3-O-(1-carboxyvinyl)-alpha-D-glucosamine + NADPH + H(+) [RHEA:12248]
Member: glutamate racemase (EC 5.1.1.3). Genes: murI (BCF58_3382, A0A495S7Q9), murI (HNP38_003466, A0A840KG21)
  L-glutamate = D-glutamate [RHEA:12813]
Member: UDP-N-acetylmuramoyl-L-alanine--D-glutamate ligase (EC 6.3.2.9). Genes: murD (BCF58_3076, A0A495S9T0), murD (HNP38_002645, A0A840KD68)
  UDP-N-acetyl-alpha-D-muramoyl-L-alanine + D-glutamate + ATP = UDP-N-acetyl-alpha-D-muramoyl-L-alanyl-D-glutamate + ADP + phosphate + H(+) [RHEA:16429]
Member: UDP-N-acetylglucosamine 1-carboxyvinyltransferase (EC 2.5.1.7). Genes: murA (BCF58_0443, A0A495SMF5), murA (HNP38_001581, A0A840KAA9)
  phosphoenolpyruvate + UDP-N-acetyl-alpha-D-glucosamine = UDP-N-acetyl-3-O-(1-carboxyvinyl)-alpha-D-glucosamine + phosphate [RHEA:18681]
Member: UDP-N-acetylmuramate--L-alanine ligase (EC 6.3.2.8). Genes: murC (BCF58_3072, A0A495SAW0), murC (HNP38_002648, A0A840KI33)
  UDP-N-acetyl-alpha-D-muramate + L-alanine + ATP = UDP-N-acetyl-alpha-D-muramoyl-L-alanine + ADP + phosphate + H(+) [RHEA:23372]
Member: UDP-N-acetylmuramoyl-L-alanyl-D-glutamate--2,6-diaminopimelate ligase (EC 6.3.2.13). Genes: murE (BCF58_3080, A0A495SAS4), murE (HNP38_002642, A0A840KH48)
  UDP-N-acetyl-alpha-D-muramoyl-L-alanyl-D-glutamate + meso-2,6-diaminopimelate + ATP = UDP-N-acetyl-alpha-D-muramoyl-L-alanyl-gamma-D-glutamyl-meso-2,6-diaminopimelate + ADP + phosphate + H(+) [RHEA:23676]
Member: peptidoglycan glycosyltransferase (EC 2.4.99.28). Genes: mtgA (BCF58_1041, A0A495SQ37), mtgA (HNP38_000157, A0A840K904)
  [GlcNAc-(1->4)-Mur2Ac(oyl-L-Ala-gamma-D-Glu-L-Lys-D-Ala-D-Ala)](n)-di-trans,octa-cis-undecaprenyl diphosphate + beta-D-GlcNAc-(1->4)-Mur2Ac(oyl-L-Ala-gamma-D-Glu-L-Lys-D-Ala-D-Ala)-di-trans,octa-cis-undecaprenyl diphosphate = [GlcNAc-(1->4)-Mur2Ac(oyl-L-Ala-gamma-D-Glu-L-Lys-D-Ala-D-Ala)](n+1)-di-trans,octa-cis-undecaprenyl diphosphate + di-trans,octa-cis-undecaprenyl diphosphate + H(+) [RHEA:23708]
Member: UDP-N-acetylmuramoyl-tripeptide--D-alanyl-D-alanine ligase (EC 6.3.2.10). Genes: murF (BCF58_0800, A0A495SNG0), murF (HNP38_001230, A0A840KD78)
  D-alanyl-D-alanine + UDP-N-acetyl-alpha-D-muramoyl-L-alanyl-gamma-D-glutamyl-meso-2,6-diaminopimelate + ATP = UDP-N-acetyl-alpha-D-muramoyl-L-alanyl-gamma-D-glutamyl-meso-2,6-diaminopimeloyl-D-alanyl-D-alanine + ADP + phosphate + H(+) [RHEA:28374]
Member: phospho-N-acetylmuramoyl-pentapeptide-transferase (EC 2.7.8.13). Genes: mraY (BCF58_3077, A0A495SBY6), mraY (HNP38_002644, A0A840KIM2)
  UDP-N-acetyl-alpha-D-muramoyl-L-alanyl-gamma-D-glutamyl-meso-2,6-diaminopimeloyl-D-alanyl-D-alanine + di-trans,octa-cis-undecaprenyl phosphate = di-trans,octa-cis-undecaprenyl diphospho-N-acetyl-alpha-D-muramoyl-L-alanyl-D-glutamyl-meso-2,6-diaminopimeloyl-D-alanyl-D-alanine + UMP [RHEA:28386]
Member: undecaprenyldiphospho-muramoylpentapeptide beta-N-acetylglucosaminyltransferase (EC 2.4.1.227). Genes: murG (BCF58_3074, A0A495S9R8), murG (HNP38_002647, A0A840KIM7)
  di-trans,octa-cis-undecaprenyl diphospho-N-acetyl-alpha-D-muramoyl-L-alanyl-D-glutamyl-meso-2,6-diaminopimeloyl-D-alanyl-D-alanine + UDP-N-acetyl-alpha-D-glucosamine = di-trans,octa-cis-undecaprenyl diphospho-[N-acetyl-alpha-D-glucosaminyl-(1->4)]-N-acetyl-alpha-D-muramoyl-L-alanyl-D-glutamyl-meso-2,6-diaminopimeloyl-D-alanyl-D-alanine + UDP + H(+) [RHEA:31227]
Other members. Genes: BCF58_1620 (A0A495SB59), HNP38_001144 (A0A840KG12)

Pathway: peptidoglycan biosynthesis (cell wall biogenesis) in Chryseobacterium defluvii.
